EMBL GEMs Microtetraspora malaysiensis NBRC 100735: NAD Metabolism
Organism: Microtetraspora malaysiensis NBRC 100735
4 reactions and 2 genes.
The model file names no subsystems; reactions are grouped by the subsystem or pathway that their identifiers have in BiGG, VMH, KEGG or MetaCyc, so a group may be only a fragment of its pathway.

1. Nicotinate-mononucleotide adenylyltransferase, EC 6.3.5.1
   ATP + Deamino-NAD+ + L-Glutamine + H2O -> AMP + L-Glutamate + H+ + Nicotinamide adenine dinucleotide + Diphosphate  (cytosol)
   Genes: WP_084258615.1

2. Nicotinamide ribonucleotide phosphohydrolase, EC 3.1.3.5
   H2O + NMN -> Phosphate + N Ribosylnicotinamide C11H15N2O5  (cytosol)
   Genes: WP_084259367.1

3. Nicotinate D-ribonucleotide synthase (ATP), EC 2.7.1.173
   ATP + Nicotinate D-ribonucleoside -> ADP + H+ + Nicotinate D-ribonucleotide  (cytosol)
   Genes: WP_084259367.1

4. 5'-nucleotidase, EC 3.1.3.5
   H2O + Nicotinate D-ribonucleotide -> Phosphate + Nicotinate D-ribonucleoside  (cytosol)

Genes: WP_084258615.1, WP_084259367.1